SPAG16
Organism: Homo sapiens
Evidence: text mining, prediction, high-throughput screens or automatic expansion of pathway diagrams; not curated as such by hand
Identifier: Q8N0X2
Protein name: Sperm-associated antigen 16 protein

Text-mined or predicted regulation:
1. RUNX1 (Runt-related transcription factor 1) regulates transcription of SPAG16 [PAZAR, DoRothEA confidence D; PMID 20019798]
2. Transcription factors without a cited paper, each regulates transcription of SPAG16: AHR, ARNT, GTF2B, HOXB13, NME2, OTX2, PDX1, POU4F2, SATB1, SETDB1, SOX11, ZNF92 [ReMap, DoRothEA confidence D]; BACH1, CEBPA, CTCF, EGR1, ESR1, ETS1, FOXA1, GATA2, GATA3, HNF4A, SPI1, STAT1, TFAP2C, TP53 [PAZAR, DoRothEA confidence D]; ZBTB33 [ENCODE-proximal]